A KEGG organism pathway
Organism: Alistipes senegalensis (Prokaryotes > Bacteria > Bacteroidota > Alistipes)
Projected from a reference pathway through KEGG orthologs, so not all of it need apply to this organism.
Only part of this genome's gene assignments is listed here.

[Reaction sequence 1 (genes listed for only part of it)]
Step 1: 3-Phospho-D-glycerate => 3-Phosphonooxypyruvate. Reaction R01513.
Step 2: 3-Phosphonooxypyruvate => O-Phospho-L-serine. O-Phospho-L-serine + 2-Oxoglutarate <=> 3-Phosphonooxypyruvate + L-Glutamate (R04173, EC 2.6.1.52). Catalysed by phosphoserine aminotransferase: serC (NQ519_16055).
Step 3: O-Phospho-L-serine => L-Serine. O-Phospho-L-serine + H2O <=> L-Serine + Orthophosphate (R00582, EC 3.1.3.3). Catalysed by phosphoserine phosphatase: serB (NQ519_00230).

[Further reactions]
* 2-Phospho-D-glycerate <=> Phosphoenolpyruvate. 2-Phospho-D-glycerate <=> Phosphoenolpyruvate + H2O (R00658, EC 4.2.1.11). Catalysed by enolase 1/2/3: eno (NQ519_09015).
* Oxaloacetate => (S)-Malate. (S)-Malate + NAD+ <=> Oxaloacetate + NADH + H+ (R00342, EC 1.1.1.37). Catalysed by malate dehydrogenase: NQ519_08565.
* Coenzyme M 7-mercaptoheptanoylthreonine-phosphate heterodisulfide => Coenzyme B + Coenzyme M. Coenzyme B + Coenzyme M + 2 Oxidized ferredoxin <=> Coenzyme M 7-mercaptoheptanoylthreonine-phosphate heterodisulfide + 2 Reduced ferredoxin + 2 H+ (R11931, EC 1.8.7.3). Catalysed by heterodisulfide reductase subunit A2: NQ519_03355.
* Coenzyme M 7-mercaptoheptanoylthreonine-phosphate heterodisulfide => Coenzyme B + Coenzyme M. Coenzyme B + Coenzyme M + 2 Coenzyme F420 + 2 Reduced ferredoxin + 2 H+ <=> Coenzyme M 7-mercaptoheptanoylthreonine-phosphate heterodisulfide + 2 Reduced coenzyme F420 + 2 Oxidized ferredoxin (R11928, EC 1.8.98.4). Catalysed by heterodisulfide reductase subunit A2: NQ519_03355.
* Coenzyme M 7-mercaptoheptanoylthreonine-phosphate heterodisulfide => Coenzyme B + Coenzyme M. Coenzyme B + Coenzyme M + 2 Reduced ferredoxin + 2 H+ <=> Coenzyme M 7-mercaptoheptanoylthreonine-phosphate heterodisulfide + 2 Oxidized ferredoxin + 2 Hydrogen (R11943, EC 1.8.98.5). Catalysed by heterodisulfide reductase subunit A2: NQ519_03355.
* Coenzyme M 7-mercaptoheptanoylthreonine-phosphate heterodisulfide => Coenzyme B + Coenzyme M. Coenzyme B + Coenzyme M + 2 Reduced ferredoxin + 2 CO2 + 2 H+ <=> Coenzyme M 7-mercaptoheptanoylthreonine-phosphate heterodisulfide + 2 Oxidized ferredoxin + 2 Formate (R11944, EC 1.8.98.6). Catalysed by heterodisulfide reductase subunit A2: NQ519_03355.
* Acetate <=> Acetyl phosphate. ATP + Acetate <=> ADP + Acetyl phosphate (R00315, EC 2.7.2.1). Catalysed by acetate kinase: NQ519_11490.
* (2R)-3-Sulfolactate => 3-Sulfopyruvate. (2R)-3-Sulfolactate + NAD+ <=> 3-Sulfopyruvate + NADH + H+ (R07136, EC 1.1.1.37). Catalysed by malate dehydrogenase: NQ519_08565.
* D-Fructose 6-phosphate => D-Fructose 1,6-bisphosphate. ATP + D-Fructose 6-phosphate <=> ADP + D-Fructose 1,6-bisphosphate (R00756, EC 2.7.1.11). Catalysed by 6-phosphofructokinase 1: pfkA (NQ519_03300).
* 2-Phospho-D-glycerate <=> 3-Phospho-D-glycerate (R01518, EC 5.4.2.11, 5.4.2.12). Catalysed by 2,3-bisphosphoglycerate-dependent phosphoglycerate mutase: gpmA (NQ519_15875); 2,3-bisphosphoglycerate-independent phosphoglycerate mutase: gpmI (NQ519_14145).

This pathway is Methane metabolism - Alistipes senegalensis.
KEGG pathway asen00680
Class: Metabolism > Energy metabolism
